Organism: Acididesulfobacillus acetoxydans, genome GCF_902729405.1 (Clostridia); 1 of 9 orthologous groups of one pathway present.

- LpxD, UDP-3-O-[3-hydroxymyristoyl] glucosamine N-acyltransferase (COG1044; EC 2.3.1.191): MNU25_RS01235 (WP_240986683.1, 280 aa), MNU25_RS18480 (WP_240986414.1, 227 aa), MNU25_RS18565 (WP_240986916.1, 214 aa)
  a UDP-3-O-[(3R)-3-hydroxyacyl]-alpha-D-glucosamine + a (3R)-hydroxyacyl-[ACP] = a UDP-2-N,3-O-bis[(3R)-3-hydroxyacyl]-alpha-D-glucosamine + holo-[ACP] + H(+)
Not found in this genome: LpxA (COG1043), LpxC (COG0774), LpxB (COG0763), LpxK (COG1663), KdsA (COG2877), KdsB (COG1212), KdtA (COG1519), LpxP (COG1560)

Pathway or system: Lipid A biosynthesis.
